Drug metabolism - other enzymes in Streptococcus symci
Subsystem of 2588991.3 (emmamglass/ProbioticsAndWomensHealth), a genome-scale metabolic model of Streptococcus symci. It holds 9 reactions and 9 genes.
The model file names no subsystems; reactions are grouped by the subsystem or pathway that their identifiers have in BiGG, VMH, KEGG or MetaCyc, so a group may be only a fragment of its pathway.
The model names genes by KEGG entries, such as spw:SPCG_0997. These are probably homologs, not this organism's own genes.

- Floxuridine + ATP <-> 5-Fluorodeoxyuridine monophosphate + ADP + H+ in the cytosol. ATP:5-fluorodeoxyuridine 5'-phosphotransferase (EC 2.7.1.21), encoded by spw:SPCG_0997.
- 5'-Deoxy-5-fluorocytidine + H2O + H+ <-> Doxifluridine + NH3 in the cytosol. 5'-deoxy-5-fluorocytidine aminohydrolase (EC 3.5.4.5), encoded by spn:SP_0844 or sagp:V193_04415.
- 5-FU + Ribose 1-phosphate -> 5-Fluorouridine + Phosphate in the cytosol. 5-fluorouridine:phosphate alpha-D-ribosyltransferase (EC 2.4.2.3), encoded by pbf:CFX0092_A2771.
- 5-Fluorouridine + ATP <-> 5-Fluorouridine monophosphate + ADP + H+ in the cytosol. ATP:5-fluorouridine 5'-phosphotransferase (EC 2.7.1.48), encoded by stv:V470_03930.
- 6-Methylmercaptopurine + PRPP <-> 6-Methylthioinosine-5'-monophosphate + PPi + H+ in the cytosol. 6-Methylthiopurine 5'-Monophosphate Ribonucleotide:Diphosphate Phospho-D-Ribosyltransferase (EC 2.4.2.8), encoded by smb:smi_0011.
- Mercaptopurine + PRPP <-> 6-Thioinosine 5'-monophosphate + PPi + H+ in the cytosol. 6-Thioinosine 5'-Monophosphate:Diphosphate Phospho-D-Ribosyltransferase (EC 2.4.2.8), encoded by smb:smi_0011.
- H2O + NAD + 6-Thioinosine 5'-monophosphate <-> 6-Thioxanthine 5'-monophosphate + NADH + H+ in the cytosol. 6-thioinosine 5'-monophosphate:NAD+ oxidoreductase (EC 1.1.1.205), encoded by stv:V470_09760 or stab:STABA_v1c09680.
- H2O + ATP + L-Glutamine + 6-Thioxanthine 5'-monophosphate <-> 6-Thioguanosine monophosphate + PPi + AMP + L-Glutamate + 3 H+ in the cytosol. 6-Thioxanthine 5'-Monophosphate:L-Glutamine Amido-Ligase (Amp-Forming) (EC 6.3.5.2), encoded by smb:smi_1342.
- Thioguanine + PRPP <-> 6-Thioguanosine monophosphate + PPi + H+ in the cytosol. 6-Thioguanosine Monophosphate:Diphosphate Phospho-D-Ribosyltransferase (EC 2.4.2.8), encoded by smb:smi_0011.

Genes: spw:SPCG_0997, spn:SP_0844, sagp:V193_04415, stv:V470_03930, pbf:CFX0092_A2771, smb:smi_0011, stv:V470_09760, stab:STABA_v1c09680, smb:smi_1342